Organism: Corynebacterium aurimucosum ATCC 700975. Proteins placed by automatic annotation (unreviewed entries).

Sub-pathway: L-valine from pyruvate
Step 1 of 4: acetolactate synthase (EC 2.2.1.6). Genes: ilvG (cauri_0652, C3PEJ5), ilvB (cauri_1130, C3PFW9), ilvN (cauri_1131, C3PFX0)
  2 pyruvate + H(+) = (2S)-2-acetolactate + CO2 [RHEA:25249]
Step 4 of 4: branched-chain-amino-acid transaminase (EC 2.6.1.42). Genes: ilvE (cauri_1706, C3PHJ5)
  L-leucine + 2-oxoglutarate = 4-methyl-2-oxopentanoate + L-glutamate [RHEA:18321]
  L-isoleucine + 2-oxoglutarate = (S)-3-methyl-2-oxopentanoate + L-glutamate [RHEA:24801]
  L-valine + 2-oxoglutarate = 3-methyl-2-oxobutanoate + L-glutamate [RHEA:24813]

Pathway: L-valine biosynthesis (amino-acid biosynthesis) in Corynebacterium aurimucosum ATCC 700975.
